MapMan bin: RNA processing > organelle machinery > RNA modification > tRNA modification > GTPase (TrmE)
Species: Carpinus fangiana
Database: MapMan bin assignment (PLAZA 5.0)
Identifier: 16.11.3.1.2
Parent bin: RNA processing > organelle machinery > RNA modification > tRNA modification

Genes assigned to this bin (1):
- Cfa027202
